# Vesicle trafficking > endocytic trafficking > Retromer-mediated protein recycling > Retromer complex

Organism: Tripterygium wilfordii
Source: MapMan bin assignment (PLAZA 5.0)

Vesicle trafficking > endocytic trafficking > Retromer-mediated protein recycling > Retromer complex > component VPS35 (3):
TWI56G0516 TWI73G0268 TWI09G1520

Vesicle trafficking > endocytic trafficking > Retromer-mediated protein recycling > Retromer complex > component VPS29 (2):
TWI60G1055, TWI81G0804

Vesicle trafficking > endocytic trafficking > Retromer-mediated protein recycling > Retromer complex > component VPS26 (4):
TWI14G0745, TWI23G0656, TWI39G0552, TWI79G1545

Vesicle trafficking > endocytic trafficking > Retromer-mediated protein recycling > Retromer complex > component VPS26c (1):
- TWI81G0447

Identifier: 22.4.2.1
Parent bin: Vesicle trafficking > endocytic trafficking > Retromer-mediated protein recycling
Child terms with annotated genes: Vesicle trafficking > endocytic trafficking > Retromer-mediated protein recycling > Retromer complex > component VPS35 (3); Vesicle trafficking > endocytic trafficking > Retromer-mediated protein recycling > Retromer complex > component VPS29 (2); Vesicle trafficking > endocytic trafficking > Retromer-mediated protein recycling > Retromer complex > component VPS26 (4); Vesicle trafficking > endocytic trafficking > Retromer-mediated protein recycling > Retromer complex > component VPS26c (1)
